External stimuli response > toxic compounds > heavy metal
Oryza brachyantha, MapMan bin assignment (PLAZA 5.0)

Identifier: 26.7.1
Parent bin: External stimuli response > toxic compounds
Child terms with annotated genes: External stimuli response > toxic compounds > heavy metal > metallothionein (8)

External stimuli response > toxic compounds > heavy metal > metallothionein (8):
- LOC102703080 (metallothionein-like protein 4C)
- LOC102704403 (metallothionein-like protein 1B)
- LOC102716727 (metallothionein-like protein 2A)
- OB01G16450
- OB05G15980
- OB11G28040
- OB12G23230
- OB12G23250
